Pathway: Carbon fixation in photosynthetic organisms - Desulfoluna limicola
KEGG pathway dek00710
Organism: Desulfoluna limicola (Prokaryotes > Bacteria > Thermodesulfobacteriota > Desulfoluna)
Projected from a reference pathway through KEGG orthologs, so not all of it need apply to this organism.
Class: Metabolism > Energy metabolism

Reductive pentose phosphate cycle (Calvin cycle) (module M00165, partly present)
1) CO2 + D-Ribulose 1,5-bisphosphate => 3-Phospho-D-glycerate. Reaction R00024. No gene is listed for this step.
2) 3-Phospho-D-glycerate => 3-Phospho-D-glyceroyl phosphate. ATP + 3-Phospho-D-glycerate <=> ADP + 3-Phospho-D-glyceroyl phosphate (R01512, EC 2.7.2.3). Catalysed by phosphoglycerate kinase: pgk_1 (DSLASN_07460), pgk_2 (DSLASN_24600).
3) 3-Phospho-D-glyceroyl phosphate => D-Glyceraldehyde 3-phosphate. D-Glyceraldehyde 3-phosphate + Orthophosphate + NAD+ <=> 3-Phospho-D-glyceroyl phosphate + NADH + H+ (R01061, EC 1.2.1.12). Catalysed by glyceraldehyde 3-phosphate dehydrogenase (phosphorylating): gap (DSLASN_02650), gapA (DSLASN_07470).
4) D-Glyceraldehyde 3-phosphate <=> Glycerone phosphate (R01015, EC 5.3.1.1). Catalysed by triosephosphate isomerase (TIM): tpi (DSLASN_02640), tpiA (DSLASN_07400).
5) D-Glyceraldehyde 3-phosphate + Glycerone phosphate => D-Fructose 1,6-bisphosphate. D-Fructose 1,6-bisphosphate <=> Glycerone phosphate + D-Glyceraldehyde 3-phosphate (R01068, EC 4.1.2.13). Catalysed by fructose-bisphosphate aldolase, class II: DSLASN_39530.
6) D-Fructose 1,6-bisphosphate => D-Fructose 6-phosphate. D-Fructose 1,6-bisphosphate + H2O <=> D-Fructose 6-phosphate + Orthophosphate (R00762, EC 3.1.3.11). Catalysed by fructose-1,6-bisphosphatase II: glpX (DSLASN_02130).
7) D-Fructose 6-phosphate + D-Glyceraldehyde 3-phosphate <=> D-Erythrose 4-phosphate + D-Xylulose 5-phosphate (R01067, EC 2.2.1.1). Catalysed by transketolase: DSLASN_23770, DSLASN_23780, DSLASN_35140.
8) D-Erythrose 4-phosphate + Glycerone phosphate => Sedoheptulose 1,7-bisphosphate. Sedoheptulose 1,7-bisphosphate <=> Glycerone phosphate + D-Erythrose 4-phosphate (R01829, EC 4.1.2.13). Catalysed by fructose-bisphosphate aldolase, class II: DSLASN_39530.
9) From the product of step 7: D-Erythrose 4-phosphate + D-Fructose 6-phosphate => Sedoheptulose 7-phosphate + D-Glyceraldehyde 3-phosphate. Sedoheptulose 7-phosphate + D-Glyceraldehyde 3-phosphate <=> D-Erythrose 4-phosphate + D-Fructose 6-phosphate (R08575, EC 2.2.1.2). Catalysed by transaldolase: DSLASN_03160.
10) From the product of step 8: Sedoheptulose 1,7-bisphosphate => Sedoheptulose 7-phosphate. Reaction R01845. No gene is listed for this step.
11) Sedoheptulose 7-phosphate + D-Glyceraldehyde 3-phosphate <=> D-Ribose 5-phosphate + D-Xylulose 5-phosphate (R01641, EC 2.2.1.1). Catalysed by transketolase: DSLASN_23770, DSLASN_23780, DSLASN_35140.
12) D-Ribose 5-phosphate <=> D-Ribulose 5-phosphate (R01056, EC 5.3.1.6). Catalysed by ribose 5-phosphate isomerase B: rpiB (DSLASN_36510).
13) From the product of step 11: D-Xylulose 5-phosphate => D-Ribulose 5-phosphate. D-Ribulose 5-phosphate <=> D-Xylulose 5-phosphate (R01529, EC 5.1.3.1). Catalysed by ribulose-phosphate 3-epimerase: rpe (DSLASN_15540).
14) D-Ribulose 5-phosphate => D-Ribulose 1,5-bisphosphate. Reaction R01523. No gene is listed for this step.

Further reactions
  Oxaloacetate => (S)-Malate. (S)-Malate + NAD+ <=> Oxaloacetate + NADH + H+ (R00342, EC 1.1.1.37). Catalysed by malate dehydrogenase: mdh (DSLASN_27490).
  Pyruvate => Phosphoenolpyruvate. ATP + Pyruvate + Orthophosphate <=> AMP + Phosphoenolpyruvate + Diphosphate (R00206, EC 2.7.9.1). Catalysed by pyruvate, orthophosphate dikinase: ppdK (DSLASN_18300).
